MapMan bin: Cytoskeleton organisation > microtubular network > microtubule Tubulin heterodimer formation > Augmin gamma-Tubulin Ring Complex recruiting complex > accessory component EDE1
Species: Coffea canephora
Database: MapMan bin assignment (PLAZA 5.0)
Identifier: 20.1.2.2.9
Parent bin: Cytoskeleton organisation > microtubular network > microtubule Tubulin heterodimer formation > Augmin gamma-Tubulin Ring Complex recruiting complex

Genes assigned to this bin (1):
- Cc09_g00010
